Heme O biosynthesis in Maribacter algarum (ex Zhang et al. 2020)

Class: Porphyrin-containing compound metabolism. Proteins placed by automatic annotation (unreviewed entries).

Sub-pathway: heme O from protoheme
Step 1 of 1: heme o synthase (EC 2.5.1.141). Genes: cyoE (FEE95_02200, A0A5S3PTE1)
  heme b + (2E,6E)-farnesyl diphosphate + H2O = Fe(II)-heme o + diphosphate [RHEA:28070]
